EMBL GEMs Rhizobium favelukesii LPU83: Fatty acid activation
Organism: Rhizobium favelukesii LPU83
3 reactions and 1 gene.
The model file names no subsystems; reactions are grouped by the subsystem or pathway that their identifiers have in BiGG, VMH, KEGG or MetaCyc, so a group may be only a fragment of its pathway.

reaction | equation | compartment | EC | gene rule | PMID
FACOAL160: Fatty acid  CoA ligase  hexadecanoate | ATP + CoA + Hexadecanoate (n-C16:0) -> AMP + Palmitoyl-CoA (n-C16:0CoA) + Diphosphate | cytosol | 6.2.1.3 | WP_051166714.1 | -
FACOAL161: Fatty acid  CoA ligase  hexadecenoate | ATP + CoA + Hexadecenoate (n-C16:1) -> AMP + Hexadecenoyl-CoA (n-C16:1CoA) + Diphosphate | cytosol | - | WP_051166714.1 | -
FACOAL181: Fatty acid  CoA ligase  octadecenoate | ATP + CoA + Octadecenoate (n-C18:1) -> AMP + Octadecenoyl-CoA (n-C18:1CoA) + Diphosphate | cytosol | - | WP_051166714.1 | -